Organism: Elaeis guineensis
Source: MapMan bin assignment (PLAZA 5.0)

UDP-glucose:sterol glucosyltransferase (2):
p5.00_sc00043_p0057, p5.00_sc00150_p0018

MapMan bin: Lipid metabolism > phytosterol biosynthesis > phytosterol glycosylation
Identifier: 5.5.3
Parent bin: Lipid metabolism > phytosterol biosynthesis
Child terms with annotated genes: Lipid metabolism > phytosterol biosynthesis > phytosterol glycosylation > UDP-glucose:sterol glucosyltransferase (2)
